A KEGG organism pathway
Organism: Thunnus thynnus (Atlantic bluefin tuna) (Eukaryotes > Animals > Fishes > other Teleostei)
Derived from the reference map by orthology, which does not show that the pathway is active here.

Genes
* dntt (137196693): DNA nucleotidylexotransferase [K00977; EC 2.7.7.31]
* poll (137177910): DNA polymerase lambda [K03512; EC 2.7.7.7, 4.2.99.-]
* fen1 (137173667): flap endonuclease-1 [K04799; EC 3.1.-.-]
* zgc:110269 (137193932): flap endonuclease-1 [K04799; EC 3.1.-.-]
* lig4 (137177044): DNA ligase 4 [K10777; EC 6.5.1.1]
* mre11a (137186092): double-strand break repair protein MRE11 [K10865]
* rad50 (137195823): DNA repair protein RAD50 [K10866; EC 3.6.-.-]
* xrcc6 (137171667): ATP-dependent DNA helicase 2 subunit 1 [K10884]
* xrcc5 (137192580): ATP-dependent DNA helicase 2 subunit 2 [K10885]
* 137195634: DNA-repair protein XRCC4 [K10886]

The pathway described above: Non-homologous end-joining - Thunnus thynnus (Atlantic bluefin tuna)
KEGG pathway tty03450
Class: Genetic Information Processing > Replication and repair

Nonhomologous end joining (NHEJ) eliminates DNA double-strand breaks (DSBs) by direct ligation. NHEJ involves binding of the KU heterodimer to double-stranded DNA ends, recruitment of DNA-PKcs (MRX complex in yeast), processing of ends, and recruitment of the DNA ligase IV (LIG4)-XRCC4 complex, which brings about ligation. A recent study shows that bacteria accomplish NHEJ using just two proteins (Ku and DNA ligase), whereas eukaryotes require many factors. NHEJ repairs DSBs at all stages of the cell cycle, bringing about the ligation of two DNA DSBs without the need for sequence homology, and so is error-prone.
